AGORA2 Gracilibacillus massiliensis DSM 29726: Fructose and mannose metabolism
Organism: Gracilibacillus massiliensis DSM 29726
10 reactions and 18 genes.
Reactions are grouped by the subsystem they have in other AGORA2 strains.

1. D-Fructose 1-Phosphate D-Glyceraldehyde-3-Phosphate-Lyase (FBA2), EC 4.1.2.13
   D-Fructose 1-phosphate <-> Dihydroxyacetone phosphate + D-Glyceraldehyde  (cytoplasm)
   Genes: BN3107_RS15585 or BN3107_RS16500

2. Rhamnulose-1-phosphate aldolase (RMPA), EC 4.1.2.19
   L-Rhamnulose 1-phosphate <-> Dihydroxyacetone phosphate + (S)-lactaldehyde  (cytoplasm)
   Genes: BN3107_RS10990 and BN3107_RS10990

3. L-fucose isomerase (FCI), EC 5.3.1.25
   L-fucose <-> L-fuculose  (cytoplasm)
   Genes: BN3107_RS15530

4. Mannose-6-Phosphate Isomerase (MAN6PI), EC 5.3.1.8
   D-Mannose 6-phosphate <-> D-Fructose 6-phosphate  (cytoplasm)
   Genes: BN3107_RS18835

5. Alpha-galactosidase (EC 3.2.1.22) (MANA4)
   Water + mannotriose (beta-1,4) <-> D-Galactose + Melibiose  (cytoplasm)
   Genes: BN3107_RS14450 or BN3107_RS16995 or BN3107_RS15890 or BN3107_RS17000

6. L-rhamnose isomerase (RMI), EC 5.3.1.14
   L-Rhamnose <-> L-Rhamnulose  (cytoplasm)
   Genes: BN3107_RS10995

7. rhamnulokinase (RMK), EC 2.7.1.5
   ATP + L-Rhamnulose -> ADP + proton + L-Rhamnulose 1-phosphate  (cytoplasm)
   Genes: BN3107_RS11000 or BN3107_RS15535

8. D-Sorbitol Dehydrogenase (D-Fructose Producing) (SBTD_D2), EC 1.1.1.14, 1.1.1.15
   Nicotinamide adenine dinucleotide + D-glucitol -> D-Fructose + proton + Nicotinamide adenine dinucleotide - reduced  (cytoplasm)
   Genes: BN3107_RS03370

9. Hexokinase (D-Fructose:ATP) (HEX7), EC 2.7.1.1, 2.7.1.4
   ATP + D-Fructose -> ADP + D-Fructose 6-phosphate + proton  (cytoplasm)
   Genes: BN3107_RS02190 or BN3107_RS04810 or BN3107_RS02120 or BN3107_RS18510

10. xylose isomerase (XYLI2), EC 5.3.1.5
   D-glucose <-> D-Fructose  (cytoplasm)
   Genes: BN3107_RS05465

Genes: BN3107_RS15585, BN3107_RS16500, BN3107_RS15530, BN3107_RS02190, BN3107_RS04810, BN3107_RS02120, BN3107_RS18510, BN3107_RS18835, BN3107_RS14450, BN3107_RS16995, BN3107_RS15890, BN3107_RS17000, BN3107_RS10995, BN3107_RS11000, BN3107_RS15535, BN3107_RS10990, BN3107_RS03370, BN3107_RS05465